DTTP biosynthesis in Halorubrum persicum

Class: Pyrimidine metabolism. Proteins placed by automatic annotation (unreviewed entries).

Member: thymidylate synthase (EC 2.1.1.45). Genes: thyA (DJ69_11510, A0A2G1WHL0)
  dUMP + (6R)-5,10-methylene-5,6,7,8-tetrahydrofolate = 7,8-dihydrofolate + dTMP [RHEA:12104]
